superpathway of sucrose and starch metabolism I (non-photosynthetic tissue)

Organism: Musa balbisiana
Source: MbalbisianaCyc enzyme list, placed on PMN pathways by enzyme name (computationally predicted pathway/genome database)

Steps:
1. α-D-glucose 6-phosphate <=> β-D-glucose 6-phosphate (EC 5.1.3.15; GLUCOSE-6-PHOSPHATE-1-EPIMERASE-RXN; spontaneous)
   enzyme: D-glucose 6-phosphate 1-epimerase, encoded by ITC1587_BCHR9_G26212, ITC1587_BCHR3_G05231, ITC1587_BCHR4_G08593, ITC1587_BCHR7_G21287, ITC1587_BCHR1_G02095, ITC1587_BCHR8_G24842
2. UDP-α-D-glucose + diphosphate <=> α-D-glucopyranose 1-phosphate + UTP + H+ (EC 2.7.7.64, 2.7.7.9; GLUC1PURIDYLTRANS-RXN)
   no enzyme is linked to this step in the database
[starch biosynthesis]
3. β-D-fructofuranose 6-phosphate <=> α-D-glucose 6-phosphate (EC 5.3.1.9; PGLUCISOM-RXN)
   enzyme: glucose-6-phosphate isomerase, encoded by ITC1587_BCHR9_G26327, ITC1587_BCHR10_G31090, ITC1587_BCHR10_G31416, ITC1587_BCHR7_G19285
4. D-glucopyranose 6-phosphate <=> α-D-glucopyranose 1-phosphate (EC 5.4.2.2; PHOSPHOGLUCMUT-RXN)
   enzyme: phosphoglucomutase, encoded by ITC1587_BCHR2_G03705, ITC1587_BCHR10_G29937, ITC1587_BCHR11_G31733, ITC1587_BCHR8_G23675, ITC1587_BCHR8_G24756
5. H+ + α-D-glucopyranose 1-phosphate + ATP => ADP-α-D-glucose + diphosphate (EC 2.7.7.27; GLUC1PADENYLTRANS-RXN)
   enzyme: glucose-1-phosphate adenylyltransferase, encoded by ITC1587_BCHR9_G25627, ITC1587_BCHR3_G07453, ITC1587_BCHR4_G08659, ITC1587_BCHR6_G17644, ITC1587_BCHR4_G09332, ITC1587_BCHR1_G00861, ITC1587_BCHR1_G01047
6. ADP-α-D-glucose + a (1→4)-α-D-glucan => ADP + a (1→4)-α-D-glucan (EC 2.4.1.21; GLYCOGENSYN-RXN)
   enzyme: glycogen synthase, encoded by ITC1587_BCHR2_G03802, ITC1587_BCHR3_G05444, ITC1587_BCHR3_G06926, ITC1587_BCHR6_G17201, ITC1587_BCHR4_G09289, ITC1587_BCHR11_G33692, ITC1587_BCHR5_G11713, ITC1587_BCHR8_G24456, ITC1587_BCHR1_G02216, ITC1587_BCHR1_G02217
7. a (1→4)-α-D-glucan => a (1,6)-α-D-glucosyl-(1,4)-α-glucan (EC 2.4.1.18; RXN-14371)
   enzyme: 1,4-alpha-glucan branching enzyme, encoded by ITC1587_BCHR6_G15456, ITC1587_BCHR6_G15981, ITC1587_BCHR6_G15982, ITC1587_BCHR6_G15983, ITC1587_BCHR6_G17316, ITC1587_BCHR6_G17317, ITC1587_BCHR6_G17318, ITC1587_BCHR4_G08807, ITC1587_BCHR5_G13344, ITC1587_BCHR5_G13345, ITC1587_BCHR5_G13349, ITC1587_BCHR5_G13350
8. n (1,6)-α-D-glucosyl-(1,4)-α-glucan + n H2O => n maltooligosaccharide + n (1,6)-α-D-glucosyl-(1,4)-α-glucan (EC 3.2.1.68; RXN-14380)
   enzyme: Isoamylase, encoded by ITC1587_BCHR9_G26234, ITC1587_BCHR9_G26314, ITC1587_BCHR6_G16220, ITC1587_BCHR6_G16221, ITC1587_BCHR6_G16222
9. n (1,6)-α-D-glucosyl-(1,4)-α-glucan => n amylopectin (RXN-14374; location: chloroplast stroma)
   no enzyme is linked to this step in the database
10. ADP-α-D-glucose + n (1→4)-α-D-glucan => ADP + n α-amylose (EC 2.4.1.242; RXN-14378)
   no enzyme is linked to this step in the database
   follows step 6
11. n α-amylose => n amylopectin (EC 2.4.1.18; RXN-14372)
   no enzyme is linked to this step in the database
12. n amylopectin + α-amylose => n starch (RXN-14373)
   no enzyme is linked to this step in the database
   follows step 10, 9
[sucrose degradation III (sucrose invertase)]
13. sucrose + H2O => β-D-fructofuranose + D-glucopyranose (EC 3.2.1.26, 3.2.1.48; 3.2.1.48-RXN)
   no enzyme is linked to this step in the database
14. D-glucopyranose + ATP => D-glucopyranose 6-phosphate + ADP + H+ (EC 2.7.1.1, 2.7.1.2; GLUCOKIN-RXN)
   enzyme: hexokinase, encoded by ITC1587_BCHR6_G15265, ITC1587_BCHR3_G08008, ITC1587_BCHR3_G06919, ITC1587_BCHR3_G08300, ITC1587_BCHR11_G32230, ITC1587_BCHR6_G17564, ITC1587_BCHRUN_RANDOM_G38643, ITC1587_BCHR8_G22293, ITC1587_BCHR1_G00925, ITC1587_BCHR1_G01016, ITC1587_BCHR8_G24462, ITC1587_BCHR8_G24618, ITC1587_BCHR9_G25570
15. β-D-fructofuranose + ATP => H+ + β-D-fructofuranose 6-phosphate + ADP (EC 2.7.1.4; FRUCTOKINASE-RXN)
   enzyme: fructokinase, encoded by ITC1587_BCHR10_G30132, ITC1587_BCHR10_G30364, ITC1587_BCHRUN_RANDOM_G34537, ITC1587_BCHR6_G15889, ITC1587_BCHR6_G16431, ITC1587_BCHR3_G06919, ITC1587_BCHR11_G32507, ITC1587_BCHR3_G07457, ITC1587_BCHR11_G32729, ITC1587_BCHR11_G33750, ITC1587_BCHR4_G10010, ITC1587_BCHR8_G22293, ITC1587_BCHR5_G12182
   follows step 13

Genes (73): ITC1587_BCHR9_G26212, ITC1587_BCHR3_G05231, ITC1587_BCHR4_G08593, ITC1587_BCHR7_G21287, ITC1587_BCHR1_G02095, ITC1587_BCHR8_G24842, ITC1587_BCHR9_G26327, ITC1587_BCHR10_G31090, ITC1587_BCHR10_G31416, ITC1587_BCHR7_G19285, ITC1587_BCHR2_G03705, ITC1587_BCHR10_G29937, ITC1587_BCHR11_G31733, ITC1587_BCHR8_G23675, ITC1587_BCHR8_G24756, ITC1587_BCHR9_G25627, ITC1587_BCHR3_G07453, ITC1587_BCHR4_G08659, ITC1587_BCHR6_G17644, ITC1587_BCHR4_G09332, ITC1587_BCHR1_G00861, ITC1587_BCHR1_G01047, ITC1587_BCHR2_G03802, ITC1587_BCHR3_G05444, ITC1587_BCHR3_G06926, ITC1587_BCHR6_G17201, ITC1587_BCHR4_G09289, ITC1587_BCHR11_G33692, ITC1587_BCHR5_G11713, ITC1587_BCHR8_G24456, ITC1587_BCHR1_G02216, ITC1587_BCHR1_G02217, ITC1587_BCHR6_G15456, ITC1587_BCHR6_G15981, ITC1587_BCHR6_G15982, ITC1587_BCHR6_G15983, ITC1587_BCHR6_G17316, ITC1587_BCHR6_G17317, ITC1587_BCHR6_G17318, ITC1587_BCHR4_G08807, ITC1587_BCHR5_G13344, ITC1587_BCHR5_G13345, ITC1587_BCHR5_G13349, ITC1587_BCHR5_G13350, ITC1587_BCHR9_G26234, ITC1587_BCHR9_G26314, ITC1587_BCHR6_G16220, ITC1587_BCHR6_G16221, ITC1587_BCHR6_G16222, ITC1587_BCHR6_G15265, ITC1587_BCHR3_G08008, ITC1587_BCHR3_G06919, ITC1587_BCHR3_G08300, ITC1587_BCHR11_G32230, ITC1587_BCHR6_G17564, ITC1587_BCHRUN_RANDOM_G38643, ITC1587_BCHR8_G22293, ITC1587_BCHR1_G00925, ITC1587_BCHR1_G01016, ITC1587_BCHR8_G24462, ITC1587_BCHR8_G24618, ITC1587_BCHR9_G25570, ITC1587_BCHR10_G30132, ITC1587_BCHR10_G30364, ITC1587_BCHRUN_RANDOM_G34537, ITC1587_BCHR6_G15889, ITC1587_BCHR6_G16431, ITC1587_BCHR11_G32507, ITC1587_BCHR3_G07457, ITC1587_BCHR11_G32729, ITC1587_BCHR11_G33750, ITC1587_BCHR4_G10010, ITC1587_BCHR5_G12182

Identifier: PWYQT-4466
Sub-pathways: starch biosynthesis; sucrose degradation III (sucrose invertase)
Evidence in the reference record: computational
